Pathway: Propanoate metabolism - Enterobacter dykesii
KEGG pathway edy00640
Organism: Enterobacter dykesii (Prokaryotes > Bacteria > Enterobacteria > Enterobacter)
Projected from a reference pathway through KEGG orthologs, so not all of it need apply to this organism.
Class: Metabolism > Carbohydrate metabolism

## Reactions
- Propenoyl-CoA <=> 3-Hydroxypropionyl-CoA. 3-Hydroxypropionyl-CoA <=> Propenoyl-CoA + H2O (R03045, EC 4.2.1.17). Catalysed by enoyl-CoA hydratase: F0320_10060; 3-hydroxyacyl-CoA dehydrogenase / enoyl-CoA hydratase / 3-hydroxybutyryl-CoA epimerase: fadJ (F0320_15295); 3-hydroxyacyl-CoA dehydrogenase / enoyl-CoA hydratase / 3-hydroxybutyryl-CoA epimerase / enoyl-CoA isomerase: fadB (F0320_20615).
- 3-Oxopropanoate => Acetyl-CoA. 3-Oxopropanoate + CoA + NAD+ <=> Acetyl-CoA + CO2 + NADH + H+ (R00705, EC 1.2.1.18, 1.2.1.27). Catalysed by malonate-semialdehyde dehydrogenase (acetylating) / methylmalonate-semialdehyde dehydrogenase: F0320_15910.
- 3-Oxopropanoate => Acetyl-CoA. 3-Oxopropanoate + CoA + NADP+ <=> Acetyl-CoA + CO2 + NADPH + H+ (R00706, EC 1.2.1.18). Catalysed by malonate-semialdehyde dehydrogenase (acetylating) / methylmalonate-semialdehyde dehydrogenase: F0320_15910.
- (Z)-But-2-ene-1,2,3-tricarboxylate <=> (2S,3R)-3-Hydroxybutane-1,2,3-tricarboxylate. (2S,3R)-3-Hydroxybutane-1,2,3-tricarboxylate <=> (Z)-But-2-ene-1,2,3-tricarboxylate + H2O (R04425, EC 4.2.1.99). Catalysed by aconitate hydratase 2 / 2-methylisocitrate dehydratase: acnB (F0320_03445), acnB (F0320_11275); aconitate hydratase A / 2-methylisocitrate dehydratase: acnA (F0320_11930).
- (2S,3R)-3-Hydroxybutane-1,2,3-tricarboxylate <=> Succinate. (2S,3R)-3-Hydroxybutane-1,2,3-tricarboxylate <=> Pyruvate + Succinate (R00409, EC 4.1.3.30). Catalysed by isocitrate/methylisocitrate lyase: aceA (F0320_01075).
- Propanoyl-CoA <=> Propionyladenylate. Propionyladenylate + CoA <=> AMP + Propanoyl-CoA (R00926, EC 6.2.1.1). Catalysed by acetyl-CoA synthetase: acs (F0320_01520).
- Propionyladenylate <=> Propanoate. ATP + Propanoate <=> Diphosphate + Propionyladenylate (R01354, EC 6.2.1.1). Catalysed by acetyl-CoA synthetase: acs.
- Propanoyl phosphate <=> Propanoyl-CoA. Propanoyl-CoA + Orthophosphate <=> Propanoyl phosphate + CoA (R00921, EC 2.3.1.8). Catalysed by phosphate acetyltransferase: pta (F0320_15075).
- 2-Oxobutanoate <=> Propanoyl-CoA. 2-Oxobutanoate + CoA <=> Propanoyl-CoA + Formate (R06987, EC 2.3.1.54). Catalysed by formate C-acetyltransferase: pflB (F0320_06960), pflB (F0320_18795).
- Enzyme N6-(dihydrolipoyl)lysine => Enzyme N6-(lipoyl)lysine. Enzyme N6-(dihydrolipoyl)lysine + NAD+ <=> Enzyme N6-(lipoyl)lysine + NADH + H+ (R07618, EC 1.8.1.4). Catalysed by dihydrolipoyl dehydrogenase: lpdA (F0320_03430).
- Propanoate <=> Propanoyl phosphate. ATP + Propanoate <=> ADP + Propanoyl phosphate (R01353, EC 2.7.2.1, 2.7.2.15). Catalysed by acetate kinase: ackA (F0320_15070); propionate kinase: tdcD (F0320_18800).
- Propenoyl-CoA => Propanoyl-CoA. Propanoyl-CoA + NADP+ <=> Propenoyl-CoA + NADPH + H+ (R00919, EC 1.3.1.-). Catalysed by acrylyl-CoA reductase (NADPH): F0320_19415.
- beta-Alanine <=> 3-Oxopropanoate. beta-Alanine + 2-Oxoglutarate <=> 3-Oxopropanoate + L-Glutamate (R00908, EC 2.6.1.19). Catalysed by 4-aminobutyrate aminotransferase: F0320_01245.
- Acetyl-CoA => Malonyl-CoA. ATP + Acetyl-CoA + HCO3- <=> ADP + Orthophosphate + Malonyl-CoA (R00742, EC 6.4.1.2). Catalysed by acetyl-CoA carboxylase, biotin carboxylase subunit: accC (F0320_19440); acetyl-CoA carboxylase carboxyl transferase subunit alpha: accA (F0320_03730); acetyl-CoA carboxylase carboxyl transferase subunit beta: accD (F0320_15210); acetyl-CoA carboxylase biotin carboxyl carrier protein: accB (F0320_19435).
- (S)-Methylmalonate semialdehyde => Propanoyl-CoA. (S)-Methylmalonate semialdehyde + CoA + NAD+ <=> Propanoyl-CoA + CO2 + NADH + H+ (R00935, EC 1.2.1.27). Catalysed by malonate-semialdehyde dehydrogenase (acetylating) / methylmalonate-semialdehyde dehydrogenase: F0320_15910.
- Succinate <=> Succinyl-CoA. ATP + Succinate + CoA <=> ADP + Orthophosphate + Succinyl-CoA (R00405, EC 6.2.1.5). Catalysed by succinyl-CoA synthetase alpha subunit: sucD (F0320_05915); succinyl-CoA synthetase beta subunit: sucC (F0320_05910).
- Glycerone phosphate => Methylglyoxal. Glycerone phosphate <=> Methylglyoxal + Orthophosphate (R01016, EC 4.2.3.3). Catalysed by methylglyoxal synthase: mgsA (F0320_07220).
- Methylglyoxal => Hydroxyacetone. Methylglyoxal + NADPH + H+ <=> Hydroxyacetone + NADP+ (R02528, EC 1.1.1.-). Catalysed by NADP-dependent alcohol dehydrogenase: yqhD (F0320_18165).
- Hydroxyacetone => Propane-1,2-diol. Propane-1,2-diol + NAD+ <=> Hydroxyacetone + NADH + H+ (R10717, EC 1.1.1.6). Catalysed by glycerol dehydrogenase: F0320_21105.
- (S)-Lactaldehyde <=> Methylglyoxal. (S)-Lactaldehyde + NAD+ <=> Methylglyoxal + NADH + H+ (R10715, EC 1.1.1.6). Catalysed by glycerol dehydrogenase: F0320_21105.
